S-methyl-L-methionine cycle

Organism: Zea mays CML247
Source: MaizeGDB_E2P2_CML247 E2P2 pathway table (computationally predicted pathway/genome database)

Identifier: PWY-5441
Synonyms: SMM cycle
Pathway class: L-methionine Salvage
Evidence in the reference record: experimental
References: PMID 12692340, 10747987

Summary (from the reference record of this pathway):
S-methylmethionine (SMM) is synthesized from methionine by methionine S-methyltransferase (MMT), a unique enzyme to plants. SMM has been hypothesized to be an essential methyl donor or transport form of sulfur. These remain to be tested. The SMM cycle has been hypothesized to rectify overshoots in the conversion of free methionine required for protein biosynthesis to adenosylmethionine in the SAM cycle (S-adenosyl-L-methionine cycle II) by providing a way to convert the methionine moiety locked up in adenosylmethionine back to free methionine. Alternatively, the SMM cycle has been hypothesized to regulate the cellular adenosylmethionine level hence the methylation ratio. Characterization of an Arabidopsis MMT knock-out mutant, which has a significant higher level of adenosylmethionine content and unaltered free methionine pool, indicates the SMM cycle contributes to regulation of cellular methylation ratio rather than preventing depletion of free methionine. SMM cycle operates through out the plant, and consumes one-half of the adenosylmethionine produced in the Arabidopsis leaves.

Reaction steps:
1. S-adenosyl-L-methionine + L-methionine => S-adenosyl-L-homocysteine + S-methyl-L-methionine (EC 2.1.1.12; METHIONINE-S-METHYLTRANSFERASE-RXN)
   enzyme: methionine S-methyltransferase, encoded by Zm00023ab316840, Zm00023ab367010
   follows step 2
2. L-homocysteine + S-methyl-L-methionine => 2 L-methionine + H+ (EC 2.1.1.10; MMUM-RXN)
   enzyme: homocysteine S-methyltransferase, encoded by Zm00023ab032690, Zm00023ab139590, Zm00023ab139630, Zm00023ab155750, Zm00023ab411040

Genes (7): Zm00023ab316840, Zm00023ab367010, Zm00023ab032690, Zm00023ab139590, Zm00023ab139630, Zm00023ab155750, Zm00023ab411040
